# Peroxisome - Neisseria dentiae
KEGG pathway ndn04146
Organism: Neisseria dentiae (Prokaryotes > Bacteria > Betaproteobacteria > Neisseria)
Derived from the reference map by orthology, which does not show that the pathway is active here.
Class: Cellular Processes > Transport and catabolism

[Genes]
  H3L92_06930: AMP-binding protein [K01897; EC 6.2.1.3]
  H3L92_06175: choline/carnitine O-acyltransferase [K00624; EC 2.3.1.7]
  icd (H3L92_04210): NADP-dependent isocitrate dehydrogenase [K00031; EC 1.1.1.42]
  H3L92_10230: catalase [K03781; EC 1.11.1.6]
  H3L92_11540: superoxide dismutase family protein [K04565; EC 1.15.1.1]
  sodA (H3L92_11800): superoxide dismutase [Mn] [K04564; EC 1.15.1.1]
